Organism: Corallincola holothuriorum. Proteins placed by automatic annotation (unreviewed entries).

Member: tRNA (guanine(46)-N(7))-methyltransferase (EC 2.1.1.33). Genes: trmB (DU002_10475, A0A368NK59)
  guanosine(46) in tRNA + S-adenosyl-L-methionine = N(7)-methylguanosine(46) in tRNA + S-adenosyl-L-homocysteine [RHEA:42708]

Pathway: N(7)-methylguanine-tRNA biosynthesis (trna modification) in Corallincola holothuriorum.
